L-isoleucine biosynthesis in [Clostridium] clostridioforme 90A6

Class: Amino-acid biosynthesis. Proteins placed by automatic annotation (unreviewed entries).

Sub-pathway: L-isoleucine from 2-oxobutanoate
Step 1 of 4: acetolactate synthase (EC 2.2.1.6). Genes: HMPREF1083_05521 (R0B0B0), HMPREF1083_01885 (R0DA01)
  2 pyruvate + H(+) = (2S)-2-acetolactate + CO2 [RHEA:25249]
Step 2 of 4: ketol-acid reductoisomerase (NADP(+)) (EC 1.1.1.86); ketol-acid reductoisomerase [NAD(P)(+)] (EC 1.1.1.383). Genes: ilvC (HMPREF1083_05520, R0B0C3)
  (2R)-2,3-dihydroxy-3-methylbutanoate + NADP(+) = (2S)-2-acetolactate + NADPH + H(+) [RHEA:22068]
  (2R,3R)-2,3-dihydroxy-3-methylpentanoate + NADP(+) = (S)-2-ethyl-2-hydroxy-3-oxobutanoate + NADPH + H(+) [RHEA:13493]
Step 3 of 4: dihydroxy-acid dehydratase (EC 4.2.1.9). Genes: ilvD (HMPREF1083_01884, R0BMX3)
  (2R)-2,3-dihydroxy-3-methylbutanoate = 3-methyl-2-oxobutanoate + H2O [RHEA:24809]
  (2R,3R)-2,3-dihydroxy-3-methylpentanoate = (S)-3-methyl-2-oxopentanoate + H2O [RHEA:27694]
Step 4 of 4: branched-chain-amino-acid transaminase (EC 2.6.1.42). Genes: HMPREF1083_01596 (R0CXA1)
  L-valine + 2-oxoglutarate = 3-methyl-2-oxobutanoate + L-glutamate [RHEA:24813]
  L-leucine + 2-oxoglutarate = 4-methyl-2-oxopentanoate + L-glutamate [RHEA:18321]
  L-isoleucine + 2-oxoglutarate = (S)-3-methyl-2-oxopentanoate + L-glutamate [RHEA:24801]
